Organism: Paenalcaligenes hominis microbial, genome GCF_002005365.1 (Betaproteobacteria); 15 of 23 orthologous groups of one pathway present.

- AroG1, 3-deoxy-D-arabino-heptulosonate 7-phosphate (DAHP) synthase (COG0722; EC 2.5.1.54): PAEH1_RS04685 (WP_077734968.1, 352 aa)
  D-erythrose 4-phosphate + phosphoenolpyruvate + H2O = 7-phospho-2-dehydro-3-deoxy-D-arabino-heptonate + phosphate
- AroQ, 3-dehydroquinate dehydratase (COG0757; EC 4.2.1.10): PAEH1_RS06615 (WP_077733878.1, 144 aa)
  3-dehydroquinate = 3-dehydroshikimate + H2O
- AroK, Shikimate kinase (COG0703; EC 2.7.1.71): PAEH1_RS07780 (WP_229711129.1, 193 aa)
  shikimate + ATP = 3-phosphoshikimate + ADP + H(+)
- AroA, 5-enolpyruvylshikimate-3-phosphate synthase (COG0128; EC 2.5.1.19): PAEH1_RS04550 (WP_077733577.1, 440 aa)
  3-phosphoshikimate + phosphoenolpyruvate = 5-O-(1-carboxyvinyl)-3-phosphoshikimate + phosphate
- AroC, Chorismate synthase (COG0082; EC 4.2.3.5): PAEH1_RS02435 (WP_077733233.1, 358 aa)
  5-O-(1-carboxyvinyl)-3-phosphoshikimate = chorismate + phosphate
- PheA, Chorismate mutase (COG1605; EC 5.4.99.5): PAEH1_RS04560 (WP_077733579.1, 362 aa)
  chorismate = prephenate
- PheA2, Prephenate dehydratase (COG0077; EC 4.2.1.51): PAEH1_RS04560 (WP_077733579.1, 362 aa)
  prephenate + H(+) = 3-phenylpyruvate + CO2 + H2O
- TyrA, Prephenate dehydrogenase (COG0287; EC 1.3.1.12): PAEH1_RS04555 (WP_077733578.1, 296 aa), PAEH1_RS12375 (WP_077734800.1, 288 aa)
  prephenate + NAD(+) = 3-(4-hydroxyphenyl)pyruvate + CO2 + NADH
- TrpE, Anthranilate/para-aminobenzoate synthases component I (COG0147): PAEH1_RS06020 (WP_254045893.1, 306 aa), PAEH1_RS09480 (WP_077734316.1, 505 aa)
- PabA, Anthranilate/para-aminobenzoate synthase component II (glutamine amidotransferase) (COG0512): PAEH1_RS09475 (WP_077734315.1, 187 aa)
- TrpD, Anthranilate phosphoribosyltransferase glycosyltransferase domain (COG0547; EC 2.4.2.18): PAEH1_RS09470 (WP_077735012.1, 343 aa)
  N-(5-phospho-beta-D-ribosyl)anthranilate + diphosphate = 5-phospho-alpha-D-ribose 1-diphosphate + anthranilate
- TrpF, Phosphoribosylanthranilate isomerase (COG0135; EC 5.3.1.24): PAEH1_RS02385 (WP_077733228.1, 214 aa)
  N-(5-phospho-beta-D-ribosyl)anthranilate = 1-(2-carboxyphenylamino)-1-deoxy-D-ribulose 5-phosphate
- TrpC, Indole-3-glycerol phosphate synthase (COG0134; EC 4.1.1.48): PAEH1_RS09465 (WP_077734314.1, 263 aa)
  1-(2-carboxyphenylamino)-1-deoxy-D-ribulose 5-phosphate + H(+) = (1S,2R)-1-C-(indol-3-yl)glycerol 3-phosphate + CO2 + H2O
- TrpA, Tryptophan synthase alpha chain (COG0159; EC 4.2.1.20): PAEH1_RS05145 (WP_077733670.1, 273 aa)
  (1S,2R)-1-C-(indol-3-yl)glycerol 3-phosphate + L-serine = D-glyceraldehyde 3-phosphate + L-tryptophan + H2O
- TrpB, Tryptophan synthase beta chain (COG0133; EC 4.2.1.20): PAEH1_RS05150 (WP_077733671.1, 399 aa)
  (1S,2R)-1-C-(indol-3-yl)glycerol 3-phosphate + L-serine = D-glyceraldehyde 3-phosphate + L-tryptophan + H2O
Not found in this genome: AroGA (COG2876), AroG2 (COG3200), AroB (COG0337), AroD (COG0710), AroE (COG0169), AroK2 (COG1685), AroH (COG4401), TrpB2 (COG1350)

Pathway or system: Aromatic amino acid biosynthesis.
